One subsystem of AGORA2 Roseburia faecis ERR1022321, a genome-scale metabolic model of Roseburia faecis ERR1022321, version 2.01: 5 reactions and 4 genes.

1. fumarate reductase, EC 1.3.99.1
   2-Demethylmenaquinol 8 + Fumarate => 2-Demethylmenaquinone 8 + Succinate  (cytosol)

2. fumarate reductase, EC 1.3.99.1
   Fumarate + Ubiquinol-8 => Ubiquinone-8 + Succinate  (cytosol)

3. Fumarase, EC 4.2.1.2
   Fumarate + Water <=> L-malate  (cytosol)
   Genes: ERR1022321.contigs.RAST.CDS.649 or ERR1022321.contigs.RAST.CDS.648

4. Oxaloacetate synthase, reversible, EC 2.3.3.1, 2.3.3.3, 4.1.3.7
   Citrate + Coenzyme A + proton <=> Acetyl-CoA + Water + Oxaloacetate  (cytosol)
   Genes: ERR1022321.contigs.RAST.CDS.2821

5. phosphoenolpyruvate carboxykinase, EC 4.1.1.49
   ATP + Oxaloacetate <=> ADP + Carbon dioxide + Phosphoenolpyruvate  (cytosol)
   Genes: ERR1022321.contigs.RAST.CDS.1973

Genes: ERR1022321.contigs.RAST.CDS.649, ERR1022321.contigs.RAST.CDS.648, ERR1022321.contigs.RAST.CDS.2821, ERR1022321.contigs.RAST.CDS.1973

Subsystem: Citric acid cycle